Organism: Streptococcus merionis. Proteins placed by automatic annotation (unreviewed entries).

Sub-pathway: CDP-diacylglycerol from sn-glycerol 3-phosphate
Step 3 of 3: phosphatidate cytidylyltransferase (EC 2.7.7.41). Genes: cdsA (SAMEA4412692_01556, A0A239SVY0)
  a 1,2-diacyl-sn-glycero-3-phosphate + CTP + H(+) = a CDP-1,2-diacyl-sn-glycerol + diphosphate [RHEA:16229]

Pathway: CDP-diacylglycerol biosynthesis (phospholipid metabolism) in Streptococcus merionis.
